2758443.3 (emmamglass/ProbioticsAndWomensHealth): Fatty acid biosynthesis
Organism: Mixta mediterraneensis
40 reactions and 35 genes.
The model file names no subsystems; reactions are grouped by the subsystem or pathway that their identifiers have in BiGG, VMH, KEGG or MetaCyc, so a group may be only a fragment of its pathway.
Identifiers like pstw:DSJ_09730 are KEGG genes, often of other species, which seem to stand in for this genome's matching genes.

- (R)-3-Hydroxyoctanoyl-[acyl-carrier protein] <=> (2E)-Octenoyl-[acp] + H2O in the cytosol. Fatty-Acid Synthase (EC 2.3.1.85, 2.3.1.86, 4.2.1.58), encoded by pstw:DSJ_09730 or lpy:FIV34_14805 or smaf:D781_2222 or pao:Pat9b_0761.
- NADPH + H+ + (2E)-Octenoyl-[acp] <=> Octanoyl-ACP + NADP in the cytosol. Enoyl-[Acyl-Carrier-Protein] Reductase (Nadph) (N-C8:0) (EC 1.3.1.10, 1.3.1.39, 2.3.1.85), encoded by panp:PSNIH2_07720.
- NAD + Octanoyl-ACP <=> NADH + H+ + (2E)-Octenoyl-[acp] in the cytosol. Trans Oct-2-Enoyl-[Acp] Reductase (EC 1.3.1.9, 2.3.1.86), encoded by panp:PSNIH2_07720.
- Octanoyl-ACP + Malonyl-acyl-carrierprotein- <=> CO2 + 3-oxodecanoyl-acp + ACP in the cytosol. 3-oxo-decanoyl-[acyl-carrier protein] synthase (EC 2.3.1.179, 2.3.1.180, 2.3.1.41), encoded by lcd:clem_13275 or pary:A4V02_06315 or tcu:Tcur_0216 or aok:A3BBH6_12050 or toh:BCB71_01035 or pey:EE896_12350 or pagc:BEE12_13985 or pam:PANA_1485 or pam:PANA_2682 or pans:FCN45_07380 or sof:NCTC11214_00600.
- NADP + (R)-3-Hydroxydecanoyl-[acyl-carrier protein] <=> 3-oxodecanoyl-acp + NADPH + H+ in the cytosol. (3R)-3-Hydroxydecanoyl-[acyl-carrier-protein]:NADP+ oxidoreductase (EC 1.1.1.100, 2.3.1.85, 2.3.1.86), encoded by pey:EE896_12340 or pchi:PC41400_21895 or mthi:C7M52_02640 or sof:NCTC11214_00598 or pstw:DSJ_10665 or pjd:Pjdr2_1386 or kor:AWR26_04125 or exf:BFV63_04320 or lys:LBYS11_11655 or plw:D5F53_31075.
- H+ + Malonyl-CoA + ACP <=> Malonyl-acyl-carrierprotein- + CoA in the cytosol. FabD (EC 2.3.1.39, 2.3.1.85, 2.3.1.86), encoded by esh:C1N69_04300 or pva:Pvag_0893.
- Butyryl-ACP + Malonyl-acyl-carrierprotein- <=> CO2 + 3-Oxohexanoyl-[acp] + ACP in the cytosol. 3-oxo-hexanoyl-[acyl-carrier protein] synthase (EC 2.3.1.179, 2.3.1.180, 2.3.1.41), encoded by lcd:clem_13275 or pary:A4V02_06315 or tcu:Tcur_0216 or aok:A3BBH6_12050 or toh:BCB71_01035 or pey:EE896_12350 or pagc:BEE12_13985 or pam:PANA_1485 or pam:PANA_2682 or pans:FCN45_07380 or sof:NCTC11214_00600.
- NADP + D-3-Hydroxyhexanoyl-[acp] <=> 3-Oxohexanoyl-[acp] + NADPH in the cytosol. 3-Hydroxyhexanoyl-[Acyl-Carrier Protein] Reductase (EC 1.1.1.100, 2.3.1.85, 2.3.1.86), encoded by pey:EE896_12340 or pchi:PC41400_21895 or mthi:C7M52_02640 or sof:NCTC11214_00598 or pstw:DSJ_10665 or pjd:Pjdr2_1386 or kor:AWR26_04125 or exf:BFV63_04320 or lys:LBYS11_11655 or plw:D5F53_31075.
- Myristoyl-ACP + Malonyl-acyl-carrierprotein- <=> CO2 + 3-oxohexadecanoyl-acp + ACP in the cytosol. 3-oxoacyl-[acyl-carrier-protein] synthase (EC 2.3.1.179, 2.3.1.180, 2.3.1.41), encoded by lcd:clem_13275 or pary:A4V02_06315 or tcu:Tcur_0216 or aok:A3BBH6_12050 or toh:BCB71_01035 or pey:EE896_12350 or pagc:BEE12_13985 or pam:PANA_1485 or pam:PANA_2682 or pans:FCN45_07380 or sof:NCTC11214_00600.
- NADP + 2 H+ + R-3-hydroxypalmitoyl-acyl-carrierprotein- <=> 3-oxohexadecanoyl-acp + NADPH in the cytosol. (3R)-3-Hydroxypalmitoyl-[acyl-carrier-protein]:NADP+ oxidoreductase (EC 1.1.1.100, 2.3.1.85, 2.3.1.86), encoded by pey:EE896_12340 or pchi:PC41400_21895 or mthi:C7M52_02640 or sof:NCTC11214_00598 or pstw:DSJ_10665 or pjd:Pjdr2_1386 or kor:AWR26_04125 or exf:BFV63_04320 or lys:LBYS11_11655 or plw:D5F53_31075.
- Dodecanoyl-ACP + Malonyl-acyl-carrierprotein- <=> CO2 + 3-oxotetradecanoyl-acp + ACP in the cytosol. Beta-Ketoacyl-Acp Synthetase (EC 2.3.1.179, 2.3.1.180, 2.3.1.41), encoded by lcd:clem_13275 or pary:A4V02_06315 or tcu:Tcur_0216 or aok:A3BBH6_12050 or toh:BCB71_01035 or pey:EE896_12350 or pagc:BEE12_13985 or pam:PANA_1485 or pam:PANA_2682 or pans:FCN45_07380 or sof:NCTC11214_00600.
- NADP + HMA <=> 3-oxotetradecanoyl-acp + NADPH in the cytosol. 3-Oxo-Meristoyl-[Acyl-Carrier Protein] Reductase (EC 1.1.1.100, 2.3.1.85, 2.3.1.86), encoded by pey:EE896_12340 or pchi:PC41400_21895 or mthi:C7M52_02640 or sof:NCTC11214_00598 or pstw:DSJ_10665 or pjd:Pjdr2_1386 or kor:AWR26_04125 or exf:BFV63_04320 or lys:LBYS11_11655 or plw:D5F53_31075.
- H+ + Hexanoyl-ACP + Malonyl-acyl-carrierprotein- <=> CO2 + 3-oxooctanoyl-acp + ACP in the cytosol. 3-oxo-octanoyl-[acyl-carrier protein] synthase (EC 2.3.1.179, 2.3.1.180, 2.3.1.41), encoded by lcd:clem_13275 or pary:A4V02_06315 or tcu:Tcur_0216 or aok:A3BBH6_12050 or toh:BCB71_01035 or pey:EE896_12350 or pagc:BEE12_13985 or pam:PANA_1485 or pam:PANA_2682 or pans:FCN45_07380 or sof:NCTC11214_00600.
- NADP + (R)-3-Hydroxyoctanoyl-[acyl-carrier protein] <=> 3-oxooctanoyl-acp + NADPH + H+ in the cytosol. (3R)-3-Hydroxyoctanoyl-[acyl-carrier-protein]:NADP+ oxidoreductase (EC 1.1.1.100, 2.3.1.85, 2.3.1.86), encoded by pey:EE896_12340 or pchi:PC41400_21895 or mthi:C7M52_02640 or sof:NCTC11214_00598 or pstw:DSJ_10665 or pjd:Pjdr2_1386 or kor:AWR26_04125 or exf:BFV63_04320 or lys:LBYS11_11655 or plw:D5F53_31075.
- Acetyl-ACP + Malonyl-acyl-carrierprotein- <=> CO2 + Acetoacetyl-ACP + ACP in the cytosol. Acetoacetyl-[Acyl-Carrier Protein] Synthase (EC 2.3.1.179, 2.3.1.180, 2.3.1.41), encoded by lcd:clem_13275 or pary:A4V02_06315 or tcu:Tcur_0216 or aok:A3BBH6_12050 or toh:BCB71_01035 or pey:EE896_12350 or pagc:BEE12_13985 or pam:PANA_1485 or pam:PANA_2682 or pans:FCN45_07380 or sof:NCTC11214_00600.
- NADP + (R)-3-Hydroxybutanoyl-[acyl-carrier protein] <=> Acetoacetyl-ACP + NADPH in the cytosol. (3R)-3-Hydroxybutanoyl-[acyl-carrier protein]:NADP+ oxidoreductase (EC 1.1.1.100, 2.3.1.85, 2.3.1.86), encoded by pey:EE896_12340 or pchi:PC41400_21895 or mthi:C7M52_02640 or sof:NCTC11214_00598 or pstw:DSJ_10665 or pjd:Pjdr2_1386 or kor:AWR26_04125 or exf:BFV63_04320 or lys:LBYS11_11655 or plw:D5F53_31075.
- Decanoyl-ACP + Malonyl-acyl-carrierprotein- <=> CO2 + 3-oxododecanoyl-acp + ACP in the cytosol. 3-oxo-dodecanoyl-[acyl-carrier protein] synthase (EC 2.3.1.179, 2.3.1.180, 2.3.1.41), encoded by lcd:clem_13275 or pary:A4V02_06315 or tcu:Tcur_0216 or aok:A3BBH6_12050 or toh:BCB71_01035 or pey:EE896_12350 or pagc:BEE12_13985 or pam:PANA_1485 or pam:PANA_2682 or pans:FCN45_07380 or sof:NCTC11214_00600.
- NADP + D-3-Hydroxydodecanoyl-[acp] <=> 3-oxododecanoyl-acp + NADPH in the cytosol. 3-Oxo-Dodecanoyl-[Acyl-Carrier Protein] Reductase (EC 1.1.1.100, 2.3.1.85, 2.3.1.86), encoded by pey:EE896_12340 or pchi:PC41400_21895 or mthi:C7M52_02640 or sof:NCTC11214_00598 or pstw:DSJ_10665 or pjd:Pjdr2_1386 or kor:AWR26_04125 or exf:BFV63_04320 or lys:LBYS11_11655 or plw:D5F53_31075.
- H+ + hexadecanoyl-acp + Malonyl-acyl-carrierprotein- <=> 3-Oxostearoyl-[acp] + CO2 + ACP in the cytosol. 3-Oxoacyl-[Acyl-Carrier-Protein] Synthase Homolog (EC 2.3.1.-, 2.3.1.179, 2.3.1.41), encoded by lcd:clem_13275 or pary:A4V02_06315 or tcu:Tcur_0216 or aok:A3BBH6_12050 or toh:BCB71_01035 or pey:EE896_12350 or pagc:BEE12_13985 or pam:PANA_1485 or pam:PANA_2682 or pans:FCN45_07380 or sof:NCTC11214_00600.
- D-3-Hydroxyhexanoyl-[acp] <=> (2E)-Hexenoyl-[acp] + H2O in the cytosol. Fatty-Acid Synthase (EC 2.3.1.85, 2.3.1.86, 4.2.1.58), encoded by pstw:DSJ_09730 or lpy:FIV34_14805 or smaf:D781_2222 or pao:Pat9b_0761.
- NADPH + H+ + (2E)-Hexenoyl-[acp] <=> Hexanoyl-ACP + NADP in the cytosol. Enoyl-[Acyl-Carrier-Protein] Reductase (Nadph) (N-C6:0) (EC 1.3.1.10, 1.3.1.39, 2.3.1.85), encoded by panp:PSNIH2_07720.
- NAD + Hexanoyl-ACP <=> NADH + H+ + (2E)-Hexenoyl-[acp] in the cytosol. Trans Hex-2-Enoyl-[Acp]-Reductase (EC 1.3.1.9, 2.3.1.86), encoded by panp:PSNIH2_07720.
- (R)-3-Hydroxydecanoyl-[acyl-carrier protein] <=> H2O + H+ + (2E)-Decenoyl-[acp] in the cytosol. Fatty-Acid Synthase (EC 2.3.1.85, 2.3.1.86, 4.2.1.58), encoded by pstw:DSJ_09730 or lpy:FIV34_14805 or smaf:D781_2222 or pao:Pat9b_0761.
- (2E)-Decenoyl-[acp] <=> cis-3-Decenoyl-[acyl-carrier protein] in the cytosol. decenoyl-[acyl-carrier-protein] delta2-trans-delta3-cis-isomerase (EC 5.3.3.14), encoded by pstw:DSJ_09730.
- Decanoyl-ACP + NAD <=> NADH + 2 H+ + (2E)-Decenoyl-[acp] in the cytosol. 2enoyl-acp reductase (c10:0) (EC 1.3.1.9, 2.3.1.86), encoded by panp:PSNIH2_07720.
- NADPH + 2 H+ + (2E)-Decenoyl-[acp] <=> NADP + Decanoyl-ACP in the cytosol. Enoyl-[Acyl-Carrier-Protein] Reductase (Nadph) (N-C10:0) (EC 1.3.1.10, 2.3.1.85), encoded by panp:PSNIH2_07720.
- (R)-3-Hydroxybutanoyl-[acyl-carrier protein] <=> But-2-enoyl-[acyl-carrier protein] + H2O in the cytosol. Crotonoyl-[Acyl-Carrier-Protein] Hydratase (EC 4.2.1.58), encoded by pstw:DSJ_09730 or lpy:FIV34_14805 or smaf:D781_2222 or pao:Pat9b_0761.
- NAD + Butyryl-ACP <=> NADH + 2 H+ + But-2-enoyl-[acyl-carrier protein] in the cytosol. 2enoyl-acp reductase (c4:0) (EC 1.3.1.9, 2.3.1.86), encoded by panp:PSNIH2_07720.
- NADPH + 2 H+ + But-2-enoyl-[acyl-carrier protein] <=> NADP + Butyryl-ACP in the cytosol. Enoyl-[Acyl-Carrier-Protein] Reductase (Nadph) (N-C4:0) (EC 1.3.1.10), encoded by panp:PSNIH2_07720.
- D-3-Hydroxydodecanoyl-[acp] <=> (2E)-Dodecenoyl-[acp] + H2O in the cytosol. Fatty-Acid Synthase (EC 2.3.1.85, 2.3.1.86, 4.2.1.58), encoded by pstw:DSJ_09730 or lpy:FIV34_14805 or smaf:D781_2222 or pao:Pat9b_0761.
- Dodecanoyl-ACP + NAD <=> NADH + 2 H+ + (2E)-Dodecenoyl-[acp] in the cytosol. Trans Dodec-2-Enoyl-[Acp] Reductase (EC 1.3.1.9, 2.3.1.86), encoded by panp:PSNIH2_07720.
- NADPH + 2 H+ + (2E)-Dodecenoyl-[acp] <=> NADP + Dodecanoyl-ACP in the cytosol. Enoyl-[Acyl-Carrier-Protein] Reductase (Nadph) (N-C12:0) (EC 1.3.1.10, 1.3.1.39, 2.3.1.85), encoded by panp:PSNIH2_07720.
- HMA <=> (2E)-Tetradecenoyl-[acp] + H2O in the cytosol. Fatty-Acid Synthase (EC 2.3.1.85, 2.3.1.86, 4.2.1.59), encoded by pstw:DSJ_09730 or lpy:FIV34_14805 or smaf:D781_2222 or pao:Pat9b_0761.
- Myristoyl-ACP + NAD <=> NADH + 2 H+ + (2E)-Tetradecenoyl-[acp] in the cytosol. C-acyltransferase(decarboxylating, oxoacyl- and enoyl-reducing) (EC 1.3.1.9, 2.3.1.86), encoded by panp:PSNIH2_07720.
- NADP + Myristoyl-ACP <=> NADPH + 2 H+ + (2E)-Tetradecenoyl-[acp] in the cytosol. C-acyltransferase(decarboxylating, oxoacyl- and enoyl-reducing and (EC 1.3.1.10, 2.3.1.85), encoded by panp:PSNIH2_07720.
- R-3-hydroxypalmitoyl-acyl-carrierprotein- + 2 H+ <=> (2E)-Hexadecenoyl-[acp] + H2O in the cytosol. Fatty-Acid Synthase (EC 2.3.1.85, 2.3.1.86, 4.2.1.61), encoded by pstw:DSJ_09730 or lpy:FIV34_14805 or smaf:D781_2222 or pao:Pat9b_0761.
- NADPH + H+ + (2E)-Hexadecenoyl-[acp] <=> hexadecanoyl-acp + NADP in the cytosol. Hexadecanoyl-[Acyl-Carrier Protein:Malonyl-Coa (EC 1.3.1.10, 2.3.1.85), encoded by panp:PSNIH2_07720.
- NAD + hexadecanoyl-acp <=> NADH + H+ + (2E)-Hexadecenoyl-[acp] in the cytosol. 2enoyl-acp reductase (c16:0) (EC 1.3.1.9, 2.3.1.86), encoded by panp:PSNIH2_07720.
- CoA + Palmitate + ATP => AMP + Palmitoyl-CoA + PPi + H+ in the cytosol. Acyl-Coenzyme A Ligase (EC 6.2.1.3), encoded by rgu:A4W93_26855 or bgm:CAL15_20670 or pagc:BEE12_17810.
- ATP + Acetyl-CoA + H2CO3 => ADP + Phosphate + H+ + Malonyl-CoA in the cytosol. ACCOACr (EC 6.4.1.2), encoded by pva:Pvag_0218 or pva:Pvag_2830 or pstw:DSJ_21790 or paq:PAGR_g1359.

Genes: pstw:DSJ_09730, lpy:FIV34_14805, smaf:D781_2222, pao:Pat9b_0761, rgu:A4W93_26855, bgm:CAL15_20670, pagc:BEE12_17810, panp:PSNIH2_07720, esh:C1N69_04300, pva:Pvag_0893, pey:EE896_12340, pchi:PC41400_21895, mthi:C7M52_02640, sof:NCTC11214_00598, pstw:DSJ_10665, pjd:Pjdr2_1386, kor:AWR26_04125, exf:BFV63_04320, lys:LBYS11_11655, plw:D5F53_31075, pva:Pvag_0218, pva:Pvag_2830, pstw:DSJ_21790, paq:PAGR_g1359, lcd:clem_13275, pary:A4V02_06315, tcu:Tcur_0216, aok:A3BBH6_12050, toh:BCB71_01035, pey:EE896_12350, pagc:BEE12_13985, pam:PANA_1485, pam:PANA_2682, pans:FCN45_07380, sof:NCTC11214_00600